Organism: Lactuca sativa
Source: MapMan bin assignment (PLAZA 5.0)

Genes assigned to this bin (1):
- Lsat_1_v5_gn_7_95300

MapMan bin: RNA processing > RNA surveillance > exosome complex > EXO9 core complex > component RRP42
Identifier: 16.4.1.1.3
Parent bin: RNA processing > RNA surveillance > exosome complex > EXO9 core complex
